Organism: Altererythrobacter xiamenensis. Proteins placed by automatic annotation (unreviewed entries).

Sub-pathway: L-glutamate and succinate from L-arginine
Step 2 of 5: N-succinylarginine dihydrolase (EC 3.5.3.23). Genes: astB (SAMN06297468_0336, A0A1Y6EI68)
  N(2)-succinyl-L-arginine + 2 H2O + 2 H(+) = N(2)-succinyl-L-ornithine + 2 NH4(+) + CO2 [RHEA:19533]

Pathway: L-arginine degradation via AST pathway (amino-acid degradation) in Altererythrobacter xiamenensis.
